# Proteasome - Streptomyces carpaticus SCPM-O-B-9993
KEGG pathway scaf03050
Organism: Streptomyces carpaticus SCPM-O-B-9993 (Prokaryotes > Bacteria > Actinomycetota > Kitasatosporales)
The steps and any description are KEGG's general ones. This genome's genes are matched to them by orthology.
Only part of this genome's gene assignments is listed here.
Class: Genetic Information Processing > Folding, sorting and degradation

The proteasome is a protein-destroying apparatus involved in many essential cellular functions, such as regulation of cell cycle, cell differentiation, signal transduction pathways, antigen processing for appropriate immune responses, stress signaling, inflammatory responses, and apoptosis. It is capable of degrading a variety of cellular proteins in a rapid and timely fashion and most substrate proteins are modified by ubiquitin before their degradation by the proteasome. The proteasome is a large protein complex consisting of a proteolytic core called the 20S particle and ancillary factors that regulate its activity in various ways. The most common form is the 26S proteasome containing one 20S core particle and two 19S regulatory particles that enable the proteasome to degrade ubiquitinated proteins by an ATP-dependent mechanism. Another form is the immunoproteasome containing two 11S regulatory particles, PA28 alpha and PA28 beta, which are induced by interferon gamma under the conditions of intensified immune response. Other regulatory particles include PA28 gamma and PA200. Although PA28 gamma also belongs to a family of activators of the 20S proteasome, it is localized within the nucleus and forms a homoheptamer. PA28 gamma has been implicated in the regulation of cell cycle progression and apoptosis. PA200 has been identified as a large nuclear protein that stimulates proteasomal hydrolysis of peptides.

## Genes
- prcB (N0X72_03595): proteasome beta subunit [K03433; EC 3.4.25.1]
